DTTP biosynthesis in Pirellula staleyi DSM 6068

Class: Pyrimidine metabolism. Proteins placed by automatic annotation (unreviewed entries).

Member: thymidylate synthase (EC 2.1.1.45). Genes: thyA (Psta_1312, D2QWB4)
  dUMP + (6R)-5,10-methylene-5,6,7,8-tetrahydrofolate = 7,8-dihydrofolate + dTMP [RHEA:12104]
